Lipid metabolism > glycerolipid biosynthesis > phosphatidylserine > base-exchange pathway
Miscanthus sinensis, MapMan bin assignment (PLAZA 5.0)

Identifier: 5.2.6.1
Parent bin: Lipid metabolism > glycerolipid biosynthesis > phosphatidylserine
Child terms with annotated genes: Lipid metabolism > glycerolipid biosynthesis > phosphatidylserine > base-exchange pathway > base-exchange-type phosphatidylserine synthase (5)

Lipid metabolism > glycerolipid biosynthesis > phosphatidylserine > base-exchange pathway > base-exchange-type phosphatidylserine synthase (5):
- Misin17G233400
- Misin08G006600
- Misin06G060300
- Misin16G235300
- Misin05G103100
